Galactose metabolism in Lactobacillus reuteri ATCC 53608
Subsystem of AGORA2 Lactobacillus reuteri ATCC 53608, a genome-scale metabolic model of Lactobacillus reuteri ATCC 53608, version 2.01. It holds 10 reactions and 16 genes.
Reactions are grouped by the subsystem they have in other AGORA2 strains.

- 2-Dehydro-3-deoxy-D-galactonate 6-phosphate ⇌ Glyceraldehyde 3-phosphate + Pyruvate in the cytoplasm. 2-dehydro-3-deoxy-6-phosphogalactonate aldolase (EC 4.1.2.21), encoded by LRATCC53608_RS03590 or WP_079376116.1.
- 6-Phospho-D-galactose ⇌ D-Tagatose 6-phosphate in the cytoplasm. galactose-6-phosphate isomerase (EC 5.3.1.26), encoded by LRATCC53608_RS07275 or WP_003676118.1.
- 3-Ketolactose + H2O ⇌ 3-Keto-beta-D-galactose + beta D-glucose in the cytoplasm. 3-Ketolactose galactohydrolase, encoded by WP_003675957.1 or WP_003675959.1.
- H2O + Lactose → D-Galactose + D-glucose in the cytoplasm. b-galactosidase (EC 3.2.1.23), encoded by LRATCC53608_RS08400 or WP_003675957.1 or WP_003675959.1 or LRATCC53608_RS08395 or WP_003675959.1 or WP_003675957.1.
- ATP + D-Galactose → ADP + D-galactopyranose 1-phosphate + H+ in the cytoplasm. Galactokinase (EC 2.7.1.6), encoded by LRATCC53608_RS01215 or WP_003675223.1.
- D-galactopyranose 1-phosphate + H+ + UTP ⇌ Diphosphate + UDP-D-galactose(2-) in the cytoplasm. Galactose-1-Phosphate Uridylyltransferase (EC 2.7.7.10, 2.7.7.64), encoded by WP_003675221.1 or LRATCC53608_RS01220.
- UDPglucose ⇌ UDP-D-galactose(2-) in the cytoplasm. UDPglucose 4-Epimerase (EC 5.1.3.2), encoded by LRATCC53608_RS08105.
- D-galactopyranose 1-phosphate + UDPglucose ⇌ D-Glucose 1-phosphate + UDP-D-galactose(2-) in the cytoplasm. UDPglucose-Hexose-1-Phosphate Uridylyltransferase (EC 2.7.7.12), no gene assigned.
- D-Glucose 1-phosphate + H+ + UTP ⇌ Diphosphate + UDPglucose in the cytoplasm. UTP-Glucose-1-Phosphate Uridylyltransferase (EC 2.7.7.9), encoded by LRATCC53608_RS07915 or WP_003676267.1.
- 1,4-Lactone + H2O ⇌ 4-Hydroxyacid + H+ in the cytoplasm. 1,4-Lactone hydroxyacylhydrolase, encoded by WP_003674660.1.